# DNA replication - Scophthalmus maximus (turbot)
KEGG pathway smau03030
Organism: Scophthalmus maximus (turbot) (Eukaryotes > Animals > Fishes > other Teleostei)
Derived from the reference map by orthology, which does not show that the pathway is active here.
Class: Genetic Information Processing > Replication and repair

Genes
* mcm5 (118288554): DNA replication licensing factor MCM5 [K02209; EC 5.6.2.3]
* mcm7 (118319756): DNA replication licensing factor MCM7 isoform X1 [K02210; EC 5.6.2.3]
* mcm4 (118311047): DNA replication licensing factor MCM4 [K02212; EC 5.6.2.3]
* pola1 (118291329): DNA polymerase alpha catalytic subunit isoform X1 [K02320; EC 2.7.7.7]
* pola2 (118319630): DNA polymerase alpha subunit B [K02321]
* pole (118313698): DNA polymerase epsilon catalytic subunit A [K02324; EC 2.7.7.7]
* pole2 (118285649): DNA polymerase epsilon subunit 2 [K02325; EC 2.7.7.7]
* pold1 (118288591): DNA polymerase delta catalytic subunit [K02327; EC 2.7.7.7]
* pold2 (118313607): DNA polymerase delta subunit 2 [K02328]
* mcm2 (118308759): DNA replication licensing factor MCM2 [K02540; EC 5.6.2.3]
* mcm3 (118290473): DNA replication licensing factor MCM3 [K02541; EC 5.6.2.3]
* mcm6 (118311760): DNA replication licensing factor MCM6 [K02542; EC 5.6.2.3]
* prim1 (118316261): DNA primase small subunit isoform X2 [K02684; EC 2.7.7.102]
* prim2 (118283601): DNA primase large subunit [K02685]
* ssbp1 (118286406): single-stranded DNA-binding protein, mitochondrial [K03111]
* rnaseh1 (118290129): ribonuclease H1 isoform X1 [K03469; EC 3.1.26.4]
* pold3 (118311399): DNA polymerase delta subunit 3 isoform X1 [K03504]
* pold4 (118312478): DNA polymerase delta subunit 4 isoform X1 [K03505]
* pole4 (118318622): DNA polymerase epsilon subunit 4 [K03506; EC 2.7.7.7]
* fen1 (118291084): flap endonuclease 1 [K04799; EC 3.1.-.-]
* zgc:110269 (118311547): probable flap endonuclease 1 homolog isoform X1 [K04799; EC 3.1.-.-]
* pcna (118314249): proliferating cell nuclear antigen [K04802]
* rpa1 (118299542): replication protein A 70 kDa DNA-binding subunit isoform X1 [K07466]
* 118300822: replication protein A 70 kDa DNA-binding subunit isoform X1 [K07466]
* rpa2 (118300019): replication protein A 32 kDa subunit isoform X1 [K10739]
* 118310934: replication protein A 32 kDa subunit-like isoform X1 [K10739]
* rpa3 (118291656): replication protein A 14 kDa subunit [K10740]
* dna2 (118301824): DNA replication ATP-dependent helicase/nuclease DNA2 [K10742; EC 5.6.2.3, 3.1.-.-]
* rnaseh2a (118312424): ribonuclease H2 subunit A [K10743; EC 3.1.26.4]
* rnaseh2b (118282910): ribonuclease H2 subunit B [K10744]
* rnaseh2c (118319791): ribonuclease H2 subunit C [K10745]
* lig1 (118310345): DNA ligase 1 [K10747; EC 6.5.1.1, 6.5.1.6, 6.5.1.7]
* rfc1 (118311951): replication factor C subunit 1 isoform X1 [K10754]
* rfc2 (118316267): replication factor C subunit 2 isoform X1 [K10755]
* rfc4 (118318352): replication factor C subunit 4 [K10755]
* rfc3 (118300747): replication factor C subunit 3 isoform X1 [K10756]
* rfc5 (118313977): replication factor C subunit 5 [K10756]
